A KEGG organism pathway
Organism: Actimicrobium sp. CCC2.4 (Prokaryotes > Bacteria > Betaproteobacteria > Actimicrobium)
Derived from the reference map by orthology, which does not show that the pathway is active here.

Reaction sequence 1 (genes listed for only part of it)
1. Geranylgeranyl diphosphate => Prephytoene diphosphate. 2 Geranylgeranyl diphosphate <=> Diphosphate + Prephytoene diphosphate (R02065, EC 2.5.1.32). Catalysed by 15-cis-phytoene synthase: hpnD (RHM62_14365), RHM62_15635.
2. Prephytoene diphosphate => 15-cis-Phytoene. Prephytoene diphosphate <=> Diphosphate + 15-cis-Phytoene (R04218, EC 2.5.1.32). Catalysed by 15-cis-phytoene synthase: hpnD, RHM62_15635.
3. 15-cis-Phytoene => 15,9'-dicis-Phytofluene. Reaction R09653. No gene is listed for this step.
4. 15,9'-dicis-Phytofluene => 9,15,9'-tricis-zeta-Carotene. Reaction R09654. No gene is listed for this step.
5. 9,15,9'-tricis-zeta-Carotene => 9,9'-dicis-zeta-Carotene. Reaction R09655. No gene is listed for this step.
6. 9,9'-dicis-zeta-Carotene => 7,9,9'-tricis-Neurosporene. Reaction R09656. No gene is listed for this step.
7. 7,9,9'-tricis-Neurosporene => 7,9,7',9'-tetracis-Lycopene. Reaction R09658. No gene is listed for this step.
8. 7,9,7',9'-tetracis-Lycopene => Lycopene. Reaction R07512. No gene is listed for this step.
9. From the product of step 2: 15-cis-Phytoene => all-trans-Phytofluene. 15-cis-Phytoene + Acceptor <=> all-trans-Phytofluene + Reduced acceptor (R09692, EC 1.3.99.28, 1.3.99.29, 1.3.99.31). Catalysed by phytoene desaturase: crtI (RHM62_15640).
10. all-trans-Phytofluene => all-trans-zeta-Carotene. all-trans-Phytofluene + Acceptor <=> all-trans-zeta-Carotene + Reduced acceptor (R04787, EC 1.3.99.28, 1.3.99.29, 1.3.99.31). Catalysed by phytoene desaturase: crtI.
11. all-trans-zeta-Carotene => all-trans-Neurosporene. all-trans-zeta-Carotene + Reduced acceptor + Oxygen <=> all-trans-Neurosporene + 2 H2O + Acceptor (R04798, EC 1.3.99.26, 1.3.99.28, 1.3.99.31). Catalysed by phytoene desaturase: crtI.
12. all-trans-Neurosporene => Lycopene. all-trans-Neurosporene + Reduced acceptor + Oxygen <=> Lycopene + Acceptor + 2 H2O (R04800, EC 1.3.99.26, 1.3.99.31). Catalysed by phytoene desaturase: crtI.

Reaction sequence 2 (genes listed for only part of it)
1. Lycopene <=> gamma-Carotene (R05341, EC 5.5.1.19). Catalysed by lycopene beta-cyclase: RHM62_15630.
2. gamma-Carotene <=> beta-Carotene (R03824, EC 5.5.1.19). Catalysed by lycopene beta-cyclase: RHM62_15630.
3. beta-Carotene => beta-Cryptoxanthin. Reaction R07558. No gene is listed for this step.
4. beta-Cryptoxanthin => Zeaxanthin. Reaction R07559. No gene is listed for this step.

Further reactions
* delta-Carotene <=> alpha-Carotene (R06962, EC 5.5.1.19). Catalysed by lycopene beta-cyclase: RHM62_15630.
* Prephytoene diphosphate => 15-cis-Phytoene. Prephytoene diphosphate <=> all-trans-Phytoene + Diphosphate (R07270, EC 2.5.1.32). Catalysed by 15-cis-phytoene synthase: hpnD, RHM62_15635.
* all-trans-Neurosporene <=> beta-Zeacarotene (R04801, EC 5.5.1.19). Catalysed by lycopene beta-cyclase: RHM62_15630.
* beta-Zeacarotene <=> 7,8-Dihydro-beta-carotene (R07856, EC 5.5.1.19). Catalysed by lycopene beta-cyclase: RHM62_15630.

This pathway is Carotenoid biosynthesis - Actimicrobium sp. CCC2.4.
KEGG pathway actb00906
Class: Metabolism > Metabolism of terpenoids and polyketides

Modules complete in this genome
* Lycopene biosynthesis, geranylgeranyl-PP => lycopene (M00097)
